One subsystem of EMBL GEMs Actinoplanes globisporus DSM 43857, a genome-scale metabolic model of Actinoplanes globisporus DSM 43857: 6 reactions and 4 genes.
The model file names no subsystems; reactions are grouped by the subsystem or pathway that their identifiers have in BiGG, VMH, KEGG or MetaCyc, so a group may be only a fragment of its pathway.

- O2 + Catechol -> 2-Hydroxymuconate semialdehyde in the cytosol. Catechol 2 3 dioxygenase (EC 1.13.11.2), encoded by WP_020516893.1.
- H2O + NAD+ + 2-Hydroxymuconate semialdehyde -> 3 H+ + NADH + 2-Hydroxymuconate in the cytosol. 2 Hydroxymuconate semialdehyde (EC 1.2.1.85), encoded by WP_020509567.1.
- 2-Hydroxymuconate <-> 4-oxalocrotonate in the cytosol. 4 oxalocrotonate tautomerase (EC 5.3.2.6), no gene assigned.
- H+ + 4-oxalocrotonate -> CO2 + 2-Oxopent-4-enoate in the cytosol. 4 oxalocrotonate decarboxylase, encoded by WP_026206784.1.
- H2O + 2-Hydroxymuconate semialdehyde -> Formate + 2 H+ + 2-Oxopent-4-enoate in the cytosol. 2 hydroxymuconic semi aldehyde (EC 3.7.1.9), encoded by WP_085944294.1.
- H+ + NADH + O2 + Toluene -> H2O + NAD+ + Benzyl alcohol in the cytosol. Toluene monooxygenase  pWW0 (EC 1.14.13, 1.14.13.), no gene assigned.

Genes: WP_026206784.1, WP_020516893.1, WP_020509567.1, WP_085944294.1

Subsystem: Aromatic Compounds Degradation, Toluene Pathway